Glycolysis / Gluconeogenesis - Psychrobacter cryohalolentis
KEGG pathway pcr00010
Organism: Psychrobacter cryohalolentis (Prokaryotes > Bacteria > other Gammaproteobacteria > Psychrobacter)
Genes are placed on KEGG's reference pathway by orthology. The organism may not use every step.
Class: Metabolism > Carbohydrate metabolism

Pyruvate oxidation, pyruvate => acetyl-CoA (module M00307, complete in this genome)
Step 1: Pyruvate + Thiamin diphosphate => 2-(alpha-Hydroxyethyl)thiamine diphosphate. Pyruvate + Thiamin diphosphate <=> 2-(alpha-Hydroxyethyl)thiamine diphosphate + CO2 (R00014, EC 1.2.4.1). Catalysed by pyruvate dehydrogenase E1 component: Pcryo_1050.
Step 2: 2-(alpha-Hydroxyethyl)thiamine diphosphate + Enzyme N6-(lipoyl)lysine <=> [Dihydrolipoyllysine-residue acetyltransferase] S-acetyldihydrolipoyllysine + Thiamin diphosphate (R03270, EC 1.2.4.1). Catalysed by pyruvate dehydrogenase E1 component: Pcryo_1050.
Step 3: [Dihydrolipoyllysine-residue acetyltransferase] S-acetyldihydrolipoyllysine <=> Acetyl-CoA + Enzyme N6-(dihydrolipoyl)lysine. Acetyl-CoA + Enzyme N6-(dihydrolipoyl)lysine <=> CoA + [Dihydrolipoyllysine-residue acetyltransferase] S-acetyldihydrolipoyllysine (R02569, EC 2.3.1.12). Catalysed by pyruvate dehydrogenase E2 component (dihydrolipoyllysine-residue acetyltransferase): Pcryo_1051.
* Alternative to steps 1-3: Pyruvate => Acetyl-CoA. Pyruvate + CoA + NAD+ <=> Acetyl-CoA + CO2 + NADH + H+ (R00209, EC 1.2.1.104). Catalysed by pyruvate dehydrogenase E1 component: Pcryo_1050; dihydrolipoyl dehydrogenase: Pcryo_0113, Pcryo_0774; pyruvate dehydrogenase E2 component (dihydrolipoyllysine-residue acetyltransferase): Pcryo_1051.
Step 4: Enzyme N6-(dihydrolipoyl)lysine <=> Enzyme N6-(lipoyl)lysine. Enzyme N6-(dihydrolipoyl)lysine + NAD+ <=> Enzyme N6-(lipoyl)lysine + NADH + H+ (R07618, EC 1.8.1.4). Catalysed by dihydrolipoyl dehydrogenase: Pcryo_0113, Pcryo_0774.

Gluconeogenesis, oxaloacetate => fructose-6P (module M00003, partly present)
Step 1: Oxaloacetate => Phosphoenolpyruvate. Reaction R00431 or R00726 or R00341. No gene is listed for this step.
Step 2: Phosphoenolpyruvate <=> 2-Phospho-D-glycerate. 2-Phospho-D-glycerate <=> Phosphoenolpyruvate + H2O (R00658, EC 4.2.1.11). Catalysed by enolase 1/2/3: Pcryo_1870.
Step 3: 2-Phospho-D-glycerate <=> 3-Phospho-D-glycerate (R01518, EC 5.4.2.12). Catalysed by 2,3-bisphosphoglycerate-independent phosphoglycerate mutase: Pcryo_0673.
Step 4: 3-Phospho-D-glycerate <=> 3-Phospho-D-glyceroyl phosphate. ATP + 3-Phospho-D-glycerate <=> ADP + 3-Phospho-D-glyceroyl phosphate (R01512, EC 2.7.2.3). Catalysed by phosphoglycerate kinase: Pcryo_0681.
Step 5: 3-Phospho-D-glyceroyl phosphate <=> D-Glyceraldehyde 3-phosphate. D-Glyceraldehyde 3-phosphate + Orthophosphate + NAD+ <=> 3-Phospho-D-glyceroyl phosphate + NADH + H+ (R01061, EC 1.2.1.12). Catalysed by glyceraldehyde 3-phosphate dehydrogenase (phosphorylating): Pcryo_1684, Pcryo_1842.
Step 6: D-Glyceraldehyde 3-phosphate <=> Glycerone phosphate (R01015, EC 5.3.1.1). Catalysed by triosephosphate isomerase (TIM): Pcryo_0070.
Step 7: Glycerone phosphate + D-Glyceraldehyde 3-phosphate <=> D-Fructose 1,6-bisphosphate. D-Fructose 1,6-bisphosphate <=> Glycerone phosphate + D-Glyceraldehyde 3-phosphate (R01068, EC 4.1.2.13). Catalysed by fructose-bisphosphate aldolase, class I: Pcryo_0092; fructose-bisphosphate aldolase, class II: Pcryo_0683.
Step 8: D-Fructose 1,6-bisphosphate => D-Fructose 6-phosphate. D-Fructose 1,6-bisphosphate + H2O <=> D-Fructose 6-phosphate + Orthophosphate (R00762, EC 3.1.3.11). Catalysed by fructose-1,6-bisphosphatase I: Pcryo_0530.

Further reactions
* alpha-D-Glucose 6-phosphate <=> D-Fructose 6-phosphate (R13199, EC 5.3.1.9). Catalysed by glucose-6-phosphate isomerase: Pcryo_0118.
* alpha-D-Glucose 6-phosphate <=> beta-D-Glucose 6-phosphate (R02739, EC 5.3.1.9). Catalysed by glucose-6-phosphate isomerase: Pcryo_0118.
* alpha-D-Glucose 6-phosphate <=> beta-D-Fructose 6-phosphate (R02740, EC 5.3.1.9). Catalysed by glucose-6-phosphate isomerase: Pcryo_0118.
* Pyruvate <=> Phosphoenolpyruvate. ATP + Pyruvate + H2O <=> AMP + Phosphoenolpyruvate + Orthophosphate (R00199, EC 2.7.9.2). Catalysed by pyruvate, water dikinase: Pcryo_1034.
* Acetate => Acetyl-CoA. ATP + Acetate + CoA <=> AMP + Diphosphate + Acetyl-CoA (R00235, EC 6.2.1.1). Catalysed by acetyl-CoA synthetase: Pcryo_0203, Pcryo_0838.
* Acetaldehyde <=> Acetate. Acetaldehyde + NAD+ + H2O <=> Acetate + NADH + H+ (R00710, EC 1.2.1.3). Catalysed by aldehyde dehydrogenase (NAD+): Pcryo_1015.
* Acetaldehyde <=> Acetate. Acetaldehyde + NADP+ + H2O <=> Acetate + NADPH + H+ (R00711, EC 1.2.1.-). Catalysed by aldehyde dehydrogenase: Pcryo_1844.
* Ethanol <=> Acetaldehyde. Ethanol + NADP+ <=> Acetaldehyde + NADPH + H+ (R00746, EC 1.1.1.2). Catalysed by alcohol/geraniol dehydrogenase (NADP+): Pcryo_2398.
* Ethanol <=> Acetaldehyde. Ethanol + NAD+ <=> Acetaldehyde + NADH + H+ (R00754, EC 1.1.1.1). Catalysed by S-(hydroxymethyl)glutathione dehydrogenase / alcohol dehydrogenase: Pcryo_1939.
* D-Glucose 1-phosphate <=> alpha-D-Glucose 6-phosphate (R00959, EC 5.4.2.2). Catalysed by phosphomannomutase / phosphoglucomutase: Pcryo_0569.

Modules complete in this genome
* Pyruvate oxidation, pyruvate => acetyl-CoA (M00307)
